MapMan bin: RNA processing > RNA surveillance > mRNA deadenylation-dependent decay > mRNA deadenylation > CCR4-NOT complex
Species: Citrus clementina
Database: MapMan bin assignment (PLAZA 5.0)
Identifier: 16.4.2.1.2
Parent bin: RNA processing > RNA surveillance > mRNA deadenylation-dependent decay > mRNA deadenylation
Child terms with annotated genes: RNA processing > RNA surveillance > mRNA deadenylation-dependent decay > mRNA deadenylation > CCR4-NOT complex > deadenylase component CCR4 (1); RNA processing > RNA surveillance > mRNA deadenylation-dependent decay > mRNA deadenylation > CCR4-NOT complex > deadenylase component CAF1 (1); RNA processing > RNA surveillance > mRNA deadenylation-dependent decay > mRNA deadenylation > CCR4-NOT complex > scaffold component NOT1 (1); RNA processing > RNA surveillance > mRNA deadenylation-dependent decay > mRNA deadenylation > CCR4-NOT complex > component NOT2 (1); RNA processing > RNA surveillance > mRNA deadenylation-dependent decay > mRNA deadenylation > CCR4-NOT complex > component NOT3/5 (1); RNA processing > RNA surveillance > mRNA deadenylation-dependent decay > mRNA deadenylation > CCR4-NOT complex > component NOT4 (2)

RNA processing > RNA surveillance > mRNA deadenylation-dependent decay > mRNA deadenylation > CCR4-NOT complex > deadenylase component CCR4 (1):
- LOC18039275 (carbon catabolite repressor protein 4 homolog 1)

RNA processing > RNA surveillance > mRNA deadenylation-dependent decay > mRNA deadenylation > CCR4-NOT complex > deadenylase component CAF1 (1):
LOC18034552

RNA processing > RNA surveillance > mRNA deadenylation-dependent decay > mRNA deadenylation > CCR4-NOT complex > scaffold component NOT1 (1):
- LOC18047824 (CCR4-NOT transcription complex subunit 1)

RNA processing > RNA surveillance > mRNA deadenylation-dependent decay > mRNA deadenylation > CCR4-NOT complex > component NOT2 (1):
LOC18035147

RNA processing > RNA surveillance > mRNA deadenylation-dependent decay > mRNA deadenylation > CCR4-NOT complex > component NOT3/5 (1):
LOC18046925

RNA processing > RNA surveillance > mRNA deadenylation-dependent decay > mRNA deadenylation > CCR4-NOT complex > component NOT4 (2):
LOC18034564, LOC18039164
